A KEGG organism pathway
Organism: Thiohalobacter thiocyanaticus (Prokaryotes > Bacteria > other Gammaproteobacteria > Thiohalobacter)
Genes are placed on KEGG's reference pathway by orthology. The organism may not use every step.

## Genes
  FOKN1_0588: glycosyltransferase [K03208]
  FOKN1_0590: undecaprenyl-phosphate alpha-N-acetylglucosaminyl 1-phosphate transferase [K02851; EC 2.7.8.33, 2.7.8.35]
  FOKN1_1226: serine O-acetyltransferase [K00640; EC 2.3.1.30]

Name of this pathway: Exopolysaccharide biosynthesis - Thiohalobacter thiocyanaticus
KEGG pathway ttc00543
Class: Metabolism > Glycan biosynthesis and metabolism
